Lysine degradation - Colwellia sp. PAMC 21821
KEGG pathway colw00310
Organism: Colwellia sp. PAMC 21821 (Prokaryotes > Bacteria > other Gammaproteobacteria > Colwellia)
Projected from a reference pathway through KEGG orthologs, so not all of it need apply to this organism.
Class: Metabolism > Amino acid metabolism

[Reactions]
* 5-Aminopentanoate <=> 5-Oxopentanoate. 5-Aminopentanoate + 2-Oxoglutarate <=> 5-Oxopentanoate + L-Glutamate (R02274, EC 2.6.1.48). Catalysed by 4-aminobutyrate aminotransferase / (S)-3-amino-2-methylpropionate transaminase / 5-aminovalerate transaminase: A3Q33_13825.
* 5-Oxopentanoate <=> Glutarate. 5-Oxopentanoate + NAD+ + H2O <=> Glutarate + NADH + H+ (R02401, EC 1.2.1.20). Catalysed by succinate-semialdehyde dehydrogenase / glutarate-semialdehyde dehydrogenase: A3Q33_08115, A3Q33_18045, gabD (A3Q33_13820), gabD (A3Q33_11560).
* Glutaryl-CoA => Crotonoyl-CoA. Glutaryl-CoA + Electron-transferring flavoprotein <=> Crotonoyl-CoA + Reduced electron-transferring flavoprotein + CO2 (R02488, EC 1.3.8.6). Catalysed by glutaryl-CoA dehydrogenase: A3Q33_00890, A3Q33_11690, A3Q33_19435.
* Crotonoyl-CoA => (S)-3-Hydroxybutanoyl-CoA. (S)-3-Hydroxybutanoyl-CoA <=> Crotonoyl-CoA + H2O (R03026, EC 4.2.1.17). Catalysed by enoyl-CoA hydratase: A3Q33_04025, A3Q33_18785; 3-hydroxyacyl-CoA dehydrogenase / enoyl-CoA hydratase / 3-hydroxybutyryl-CoA epimerase: fadJ (A3Q33_04095); 3-hydroxyacyl-CoA dehydrogenase / enoyl-CoA hydratase / 3-hydroxybutyryl-CoA epimerase / enoyl-CoA isomerase: fadB (A3Q33_11005).
* (S)-3-Hydroxybutanoyl-CoA <=> Acetoacetyl-CoA. (S)-3-Hydroxybutanoyl-CoA + NAD+ <=> Acetoacetyl-CoA + NADH + H+ (R01975, EC 1.1.1.35). Catalysed by 3-hydroxyacyl-CoA dehydrogenase / enoyl-CoA hydratase / 3-hydroxybutyryl-CoA epimerase: fadJ; 3-hydroxyacyl-CoA dehydrogenase / enoyl-CoA hydratase / 3-hydroxybutyryl-CoA epimerase / enoyl-CoA isomerase: fadB.
* Acetoacetyl-CoA => Acetyl-CoA. 2 Acetyl-CoA <=> CoA + Acetoacetyl-CoA (R00238, EC 2.3.1.9). Catalysed by acetyl-CoA C-acetyltransferase: A3Q33_18510, A3Q33_18645, A3Q33_15565, A3Q33_18695.
* (R)-2-Hydroxyglutarate <=> 2-Oxoglutarate (R13036, EC 1.1.-.-). Catalysed by (R)-2-hydroxyglutarate dehydrogenase: A3Q33_16970.
* [Dihydrolipoyllysine-residue succinyltransferase] S-glutaryldihydrolipoyllysine => Glutaryl-CoA. Glutaryl-CoA + Enzyme N6-(dihydrolipoyl)lysine <=> CoA + [Dihydrolipoyllysine-residue succinyltransferase] S-glutaryldihydrolipoyllysine (R02571, EC 2.3.1.61). Catalysed by 2-oxoglutarate dehydrogenase E2 component (dihydrolipoamide succinyltransferase): A3Q33_16355.
* Enzyme N6-(dihydrolipoyl)lysine => Enzyme N6-(lipoyl)lysine. Enzyme N6-(dihydrolipoyl)lysine + NAD+ <=> Enzyme N6-(lipoyl)lysine + NADH + H+ (R07618, EC 1.8.1.4). Catalysed by dihydrolipoyl dehydrogenase: A3Q33_05810.
* 4-Trimethylammoniobutanal => 4-Trimethylammoniobutanoate. 4-Trimethylammoniobutanal + NAD+ + H2O <=> 4-Trimethylammoniobutanoate + NADH + H+ (R03283, EC 1.2.1.3). Catalysed by aldehyde dehydrogenase (NAD+): A3Q33_19475, A3Q33_05695.
